Tetrahydrofolate biosynthesis in Oceanobacillus halophilus

Class: Cofactor biosynthesis. Proteins placed by automatic annotation (unreviewed entries).

Sub-pathway: 2-amino-4-hydroxy-6-hydroxymethyl-7,8-dihydropteridine diphosphate from 7,8-dihydroneopterin triphosphate
Step 3 of 4: dihydroneopterin aldolase (EC 4.1.2.25). Genes: folB (D8M06_11715, A0A495A160)
  7,8-dihydroneopterin = 6-hydroxymethyl-7,8-dihydropterin + glycolaldehyde [RHEA:10540]
Step 4 of 4: 2-amino-4-hydroxy-6-hydroxymethyldihydropteridine diphosphokinase (EC 2.7.6.3). Genes: folK (D8M06_11720, A0A495A1E0)
  6-hydroxymethyl-7,8-dihydropterin + ATP = (7,8-dihydropterin-6-yl)methyl diphosphate + AMP + H(+) [RHEA:11412]

Sub-pathway: 7,8-dihydrofolate from 2-amino-4-hydroxy-6-hydroxymethyl-7,8-dihydropteridine diphosphate and 4-aminobenzoate
Step 1 of 2: dihydropteroate synthase (EC 2.5.1.15). Genes: folP (D8M06_11710, A0A495A110)
  (7,8-dihydropterin-6-yl)methyl diphosphate + 4-aminobenzoate = 7,8-dihydropteroate + diphosphate [RHEA:19949]

Sub-pathway: 5,6,7,8-tetrahydrofolate from 7,8-dihydrofolate
Step 1 of 1: dihydrofolate reductase (EC 1.5.1.3). Genes: D8M06_02090 (A0A495ACA9)
  (6S)-5,6,7,8-tetrahydrofolate + NADP(+) = 7,8-dihydrofolate + NADPH + H(+) [RHEA:15009]
